Cell division > meiotic recombination > meiotic crossover > class I interference-sensitive crossover pathway > transverse filament protein of synaptonemal complex (ZYP1/ZIP1)
Chenopodium quinoa, MapMan bin assignment (MapMan store resource 546)

Identifier: 13.3.5.1.4
Parent bin: Cell division > meiotic recombination > meiotic crossover > class I interference-sensitive crossover pathway

Genes assigned to this bin (2):
- aur62027754-ra
- aur62038519-ra
